Organism: Secundilactobacillus paracollinoides. Proteins placed by automatic annotation (unreviewed entries).

Sub-pathway: IMP from 5-formamido-1-(5-phospho-D-ribosyl)imidazole-4-carboxamide
Step 1 of 1: IMP cyclohydrolase (EC 3.5.4.10); phosphoribosylaminoimidazolecarboxamide formyltransferase (EC 2.1.2.3). Genes: purH (AYR63_14330, A0A1B2J1S5)
  IMP + H2O = 5-formamido-1-(5-phospho-D-ribosyl)imidazole-4-carboxamide [RHEA:18445]
  (6R)-10-formyltetrahydrofolate + 5-amino-1-(5-phospho-beta-D-ribosyl)imidazole-4-carboxamide = 5-formamido-1-(5-phospho-D-ribosyl)imidazole-4-carboxamide + (6S)-5,6,7,8-tetrahydrofolate [RHEA:22192]

Sub-pathway: N(1)-(5-phospho-D-ribosyl)glycinamide from 5-phospho-alpha-D-ribose 1-diphosphate
Step 1 of 2: amidophosphoribosyltransferase (EC 2.4.2.14). Genes: purF (AYR63_14345, A0A1B2J1S4)
  5-phospho-beta-D-ribosylamine + L-glutamate + diphosphate = 5-phospho-alpha-D-ribose 1-diphosphate + L-glutamine + H2O [RHEA:14905]

Sub-pathway: N(2)-formyl-N(1)-(5-phospho-D-ribosyl)glycinamide from N(1)-(5-phospho-D-ribosyl)glycinamide (10-formyl THF route)
Step 1 of 1: phosphoribosylglycinamide formyltransferase 1 (EC 2.1.2.2). Genes: purN (AYR63_14335, A0A1B2J1Q8)
  N(1)-(5-phospho-beta-D-ribosyl)glycinamide + (6R)-10-formyltetrahydrofolate = N(2)-formyl-N(1)-(5-phospho-beta-D-ribosyl)glycinamide + (6S)-5,6,7,8-tetrahydrofolate + H(+) [RHEA:15053]

Sub-pathway: 5-amino-1-(5-phospho-D-ribosyl)imidazole from N(2)-formyl-N(1)-(5-phospho-D-ribosyl)glycinamide
Step 1 of 2: phosphoribosylformylglycinamidine synthase (EC 6.3.5.3). Genes: purS (AYR63_14360, A0A1B2J1M9), purL (AYR63_14350, A0A1B2J2G4)
  N(2)-formyl-N(1)-(5-phospho-beta-D-ribosyl)glycinamide + L-glutamine + ATP + H2O = 2-formamido-N(1)-(5-O-phospho-beta-D-ribosyl)acetamidine + L-glutamate + ADP + phosphate + H(+) [RHEA:17129]
Step 1 of 2: phosphoribosylformylglycinamidine synthase (EC 6.3.5.3); glutaminase (EC 3.5.1.2). Genes: purQ (AYR63_14355, A0A1B2J1M2)
  N(2)-formyl-N(1)-(5-phospho-beta-D-ribosyl)glycinamide + L-glutamine + ATP + H2O = 2-formamido-N(1)-(5-O-phospho-beta-D-ribosyl)acetamidine + L-glutamate + ADP + phosphate + H(+) [RHEA:17129]
  L-glutamine + H2O = L-glutamate + NH4(+) [RHEA:15889]
Step 2 of 2: phosphoribosylformylglycinamidine cyclo-ligase (EC 6.3.3.1). Genes: purM (AYR63_14340, A0A1B2J2J8)
  2-formamido-N(1)-(5-O-phospho-beta-D-ribosyl)acetamidine + ATP = 5-amino-1-(5-phospho-beta-D-ribosyl)imidazole + ADP + phosphate + H(+) [RHEA:23032]

Sub-pathway: 5-amino-1-(5-phospho-D-ribosyl)imidazole-4-carboxylate from 5-amino-1-(5-phospho-D-ribosyl)imidazole (N5-CAIR route)
Step 2 of 2: 5-(carboxyamino)imidazole ribonucleotide mutase (EC 5.4.99.18). Genes: purE (AYR63_14375, A0A1B2J1K1)
  5-carboxyamino-1-(5-phospho-D-ribosyl)imidazole + H(+) = 5-amino-1-(5-phospho-D-ribosyl)imidazole-4-carboxylate [RHEA:13193]

Sub-pathway: 5-amino-1-(5-phospho-D-ribosyl)imidazole-4-carboxamide from 5-amino-1-(5-phospho-D-ribosyl)imidazole-4-carboxylate
Step 1 of 2: phosphoribosylaminoimidazolesuccinocarboxamide synthase (EC 6.3.2.6). Genes: purC (AYR63_14365, A0A1B2J1P1)
  5-amino-1-(5-phospho-D-ribosyl)imidazole-4-carboxylate + L-aspartate + ATP = (2S)-2-[5-amino-1-(5-phospho-beta-D-ribosyl)imidazole-4-carboxamido]succinate + ADP + phosphate + 2 H(+) [RHEA:22628]
Step 2 of 2: adenylosuccinate lyase (EC 4.3.2.2). Genes: AYR63_02495 (A0A1B2IVN5)
  (2S)-2-[5-amino-1-(5-phospho-beta-D-ribosyl)imidazole-4-carboxamido]succinate = 5-amino-1-(5-phospho-beta-D-ribosyl)imidazole-4-carboxamide + fumarate [RHEA:23920]
  N(6)-(1,2-dicarboxyethyl)-AMP = fumarate + AMP [RHEA:16853]

Not placed at a step:
Other members. Genes: AYR63_06875 (A0A1B2IXU1), AYR63_14320 (A0A1B2J1G8)

Pathway: IMP biosynthesis via de novo pathway (purine metabolism) in Secundilactobacillus paracollinoides.
